One subsystem of Gut microbiome atlas model msp_1389, a genome-scale metabolic model of unclassified Anaeroplasmataceae (metagenomic species pangenome msp_1389): 12 reactions.
The model file names no subsystems; reactions are grouped by the subsystem or pathway that their identifiers have in BiGG, VMH, KEGG or MetaCyc, so a group may be only a fragment of its pathway.

reaction | equation | compartment | EC | gene rule | PMID
N6-Acetyl-LL-2,6-diaminoheptanedioate amidohydrolase | H2O + N-acetyl-LL-2,6-diaminopimelate -> Acetate + LL-2,6-Diaminopimelate | cytosol | 3.5.1.47 | - | -
N-Succinyl-LL-2,6-diaminoheptanedioate amidohydrolase | H2O + N-Succinyl-L-2,6-diaminopimelate <-> Succinate + LL-2,6-Diaminopimelate | cytosol | 3.5.1.18 | - | -
LL-2,6-Diaminoheptanedioate 2-epimerase | LL-2,6-Diaminopimelate <-> meso-2,6-Diaminopimelate | cytosol | 5.1.1.7 | - | -
meso-2,6-Diaminoheptanedioate carboxy-lyase | H+ + meso-2,6-Diaminopimelate -> CO2 + L-Lysine | cytosol | 4.1.1.20 | - | -
UDP-N-acetylmuramoyl-L-alanyl-D-glutamate:meso-2,6- | ATP + meso-2,6-Diaminopimelate + UDP-N-acetylmuramoyl-L-alanyl-D-glutamate -> ADP + Phosphate + H+ + UDP-N-acetylmuramoyl-L-alanyl-D-gamma-glutamyl-meso-2-6-diaminopimelate | cytosol | 6.3.2.13 | - | -
UDP-N-acetylmuramoyl-L-alanyl-D-glutamyl-meso-2,6- | ATP + Ala-Ala + UDP-N-acetylmuramoyl-L-alanyl-D-gamma-glutamyl-meso-2-6-diaminopimelate -> ADP + Phosphate + H+ + UDP-N-acetylmuramoyl-L-alanyl-D-glutamyl-6-carboxy-L-lysyl-D-alanyl- D-alanine | cytosol | 6.3.2.10, 6.3.2.15 | - | -
LL-2,6-diaminoheptanedioate:2-oxoglutarate aminotransferase | 2-Oxoglutarate + LL-2,6-Diaminopimelate -> H2O + L-Glutamate + H+ + tetrahydrodipicolinate | cytosol | 2.6.1.83 | - | -
Acetyl-L,L-diaminopimelate aminotransferase | 2-Oxoglutarate + N-acetyl-LL-2,6-diaminopimelate <-> L-Glutamate + L-2-Acetamido-6-oxopimelate | cytosol | 2.6.1.- | - | -
Acetyl-CoA:L-2,3,4,5-tetrahydrodipicolinate N2-acetyltransferase | H2O + Acetyl-CoA + tetrahydrodipicolinate <-> CoA + L-2-Acetamido-6-oxopimelate | cytosol | 2.3.1.89 | - | -
2,3,4,5-Tetrahydrodipicolinate:NAD+ oxidoreductase | NAD + tetrahydrodipicolinate <-> NADH + H+ + Dihydrodipicolinate | cytosol | 1.3.1.26 | - | -
2,3,4,5-Tetrahydrodipicolinate:NADP+ oxidoreductase | NADP + tetrahydrodipicolinate <-> NADPH + H+ + Dihydrodipicolinate | cytosol | 1.3.1.26 | - | -
Succinyl-CoA:2,3,4,5-tetrahydropyridine-2,6-dicarboxylate | CoA + N-Succinyl-L-2-amino-6-oxopimelate -> H2O + Succinyl-CoA + tetrahydrodipicolinate | cytosol | 2.3.1.117 | - | -

Subsystem: Lysine biosynthesis